One subsystem of AGORA2 Bifidobacterium longum ERR2230158, a genome-scale metabolic model of Bifidobacterium longum ERR2230158, version 2.01: 3 reactions and 3 genes.

1. Glyoxylate Oxidase
   glyoxylate + H2O + NAD+ -> 2 H+ + NADH + oxalate(2-)  (cytosol)
   Genes: ERR2230158.contigs.RAST.CDS.602

2. lacaldehyde reductase (S-propane-1,2-diol forming), EC 1.1.1.77
   H+ + (S)-lactaldehyde + NADH <-> (S)-propane-1,2-diol + NAD+  (cytosol)
   Genes: ERR2230158.contigs.RAST.CDS.1977

3. Phosphoglycolate Phosphatase, EC 3.1.3.18
   2-phosphonatoglycolate(3-) + H2O -> glycolate + phosphate  (cytosol)
   Genes: ERR2230158.contigs.RAST.CDS.931

Subsystem: Glyoxylate and dicarboxylate metabolism